Coenzyme metabolism > iron-sulfur cluster assembly machinery > plastidial SUF system > assembly phase > SUF-SE sulfur transfer complex
Pisum sativum, MapMan bin assignment (PLAZA 5.0)

Identifier: 7.11.1.1.2
Parent bin: Coenzyme metabolism > iron-sulfur cluster assembly machinery > plastidial SUF system > assembly phase
Child terms with annotated genes: Coenzyme metabolism > iron-sulfur cluster assembly machinery > plastidial SUF system > assembly phase > SUF-SE sulfur transfer complex > cysteine desulfurase component NFS2 (1); Coenzyme metabolism > iron-sulfur cluster assembly machinery > plastidial SUF system > assembly phase > SUF-SE sulfur transfer complex > component SUF-E1 (1); Coenzyme metabolism > iron-sulfur cluster assembly machinery > plastidial SUF system > assembly phase > SUF-SE sulfur transfer complex > cysteine desulfurase activator component SUF-E2/3 (2)

Coenzyme metabolism > iron-sulfur cluster assembly machinery > plastidial SUF system > assembly phase > SUF-SE sulfur transfer complex > cysteine desulfurase component NFS2 (1):
- Psat5g100640

Coenzyme metabolism > iron-sulfur cluster assembly machinery > plastidial SUF system > assembly phase > SUF-SE sulfur transfer complex > component SUF-E1 (1):
- Psat6g048680

Coenzyme metabolism > iron-sulfur cluster assembly machinery > plastidial SUF system > assembly phase > SUF-SE sulfur transfer complex > cysteine desulfurase activator component SUF-E2/3 (2):
Psat4g061760, Psat5g091720
